One subsystem of Path2Models BMID000000141709, a genome-scale metabolic model of Brucella abortus (strain 2308): 35 reactions and 56 genes.
The model assigns no subsystems; reactions are grouped by the KEGG pathway of their KEGG reaction, so a group may be only a fragment of its pathway. Arrows are two-way because the pipeline did not curate directions.

1. ATP:L-aspartate 4-phosphotransferase, EC 2.7.2.4
   ATP + L-aspartate(1-) ⇌ 4-phosphonato-L-aspartic acid(2-) + ADP  (intracellular)
   Genes: BAB1_1874 or MetaCyc_GJOQ_1925_MONOMER

2. L-Aspartate-4-semialdehyde:NADP+ oxidoreductase (phosphorylating), EC 1.2.1.11
   H(+) + 4-phosphonato-L-aspartic acid(2-) + NADPH ⇌ L-aspartate 4-semialdehyde + NADP(+) + phosphate  (intracellular)
   Genes: BAB2_0349 or MetaCyc_GJOQ_2593_MONOMER

3. L-Homoserine:NAD+ oxidoreductase, EC 1.1.1.3
   H(+) + NADH(2-) + L-aspartate 4-semialdehyde ⇌ L-homoserine zwitterion + NAD(+)  (intracellular)
   Genes: BAB1_1293

4. ATP:L-homoserine O-phosphotransferase, EC 2.7.1.39
   H(+) + O-phosphonato-L-homoserine(2-) + ADP ⇌ ATP + L-homoserine zwitterion  (intracellular)
   Genes: BAB1_0502 or MetaCyc_GJOQ_509_MONOMER

5. L-homoserine:NADP+ oxidoreductase, EC 1.1.1.3
   H(+) + L-aspartate 4-semialdehyde + NADPH ⇌ L-homoserine zwitterion + NADP(+)  (intracellular)
   Genes: BAB1_1293 or MetaCyc_GJOQ_1318_MONOMER

6. p-Cumic alcohol:NADP+ oxidoreductase, EC 1.2.1.8
   H2O + betaine aldehyde + NADP(+) ⇌ 2 H(+) + betaine + NADPH  (intracellular)
   Genes: BAB1_0576

7. p-cumic alcohol:NAD+ oxidoreductase, EC 1.2.1.3, 1.2.1.8
   H2O + betaine aldehyde + NAD(+) ⇌ 2 H(+) + NADH(2-) + betaine  (intracellular)
   Genes: BAB1_0576 or MetaCyc_GJOQ_584_MONOMER

8. Trimethylaminoacetate:L-homosysteine S-methyltransferase, EC 2.1.1.5
   homocysteine zwitterion + betaine ⇌ N,N-dimethylglycine zwitterion + L-methionine zwitterion  (intracellular)
   Genes: BAB1_0188

9. 3-Phospho-D-glycerate:NAD+ 2-oxidoreductase, EC 1.1.1.95
   H(+) + NADH(2-) + 3-phospho-hydroxypyruvate ⇌ 3-phospho-D-glycerate + NAD(+)  (intracellular)
   Genes: BAB1_1697 or BAB2_0783 or MetaCyc_GJOQ_3035_MONOMER or MetaCyc_GJOQ_1740_MONOMER

10. 2-Phospho-D-glycerate 2,3-phosphomutase, EC 5.4.2.1, 5.4.2.4
   3-phospho-D-glycerate ⇌ 2-phospho-D-glycerate  (intracellular)
   Genes: BAB1_0448 or BAB2_1013 or MetaCyc_GJOQ_455_MONOMER or MetaCyc_GJOQ_3267_MONOMER

11. ATP:(R)-glycerate 2-phosphotransferase, EC 2.7.1.165, 2.7.1.31
   H(+) + 2-phospho-D-glycerate + ADP ⇌ D-glycerate + ATP  (intracellular)
   Genes: MetaCyc_GJOQ_391_MONOMER

12. D-Glycerate:NAD+ 2-oxidoreductase, EC 1.1.1.26, 1.1.1.29, 1.1.1.79, 1.1.1.81
   H(+) + NADH(2-) + 3-hydroxypyruvate ⇌ D-glycerate + NAD(+)  (intracellular)
   Genes: BAB1_0005 or BAB1_0384

13. D-Glycerate:NADP+ 2-oxidoreductase, EC 1.1.1.79, 1.1.1.81, 1.1.1.92
   H(+) + 3-hydroxypyruvate + NADPH ⇌ D-glycerate + NADP(+)  (intracellular)
   Genes: BAB1_0005 or BAB1_0384 or MetaCyc_GJOQ_391_MONOMER

14. R08558, EC 1.1.1.-, 1.1.1.1
   H(+) + betaine aldehyde + NADPH ⇌ NADP(+) + choline  (intracellular)
   Genes: BAB1_0577

15. choline:acceptor 1-oxidoreductase, EC 1.1.99.1
   choline + an oxidized electron acceptor ⇌ AH2 + betaine aldehyde  (intracellular)
   Genes: BAB1_0577 or MetaCyc_GJOQ_585_MONOMER

16. R08557, EC 1.1.1.-, 1.1.1.1, 1.1.99.1
   H(+) + NADH(2-) + betaine aldehyde ⇌ NAD(+) + choline  (intracellular)
   Genes: BAB1_0577

17. dihydrolipoylprotein:NAD+ oxidoreductase, EC 1.8.1.4
   H(+) + NADH(2-) + lipoylprotein ⇌ dihydrolipoylprotein + NAD(+)  (intracellular)
   Genes: BAB1_1149 or BAB1_1918 or BAB2_0712

18. S-aminomethyldihydrolipoylprotein:(6S)-tetrahydrofolate aminomethyltransferase (ammonia-forming), EC 2.1.2.10
   NH4(+) + dihydrolipoylprotein + (6R)-5,10-methylenetetrahydrofolate ⇌ (6S)-5,6,7,8-tetrahydrofolate + S(8)-aminomethyldihydrolipoylprotein  (intracellular)
   Genes: BAB2_0513 or BAB1_0787

19. glycine:lipoylprotein oxidoreductase (decarboxylating and acceptor-aminomethylating), EC 1.4.4.2
   CO(2) + S(8)-aminomethyldihydrolipoylprotein ⇌ glycine + lipoylprotein  (intracellular)
   Genes: BAB2_0515

20. L-Allothreonine acetaldehyde-lyase, EC 4.1.2.48, 4.1.2.49, 4.1.2.5
   glycine + acetaldehyde ⇌ L-allothreonine zwitterion  (intracellular)
   Genes: BAB2_0051

21. sarcosine:oxygen oxidoreductase (demethylating), EC 1.5.3.1
   H2O + sarcosine + dioxygen ⇌ hydrogen peroxide + glycine + formaldehyde  (intracellular)
   Genes: BAB1_0230 or BAB1_0231 or BAB1_0235 or BAB2_0330 or MetaCyc_GJOQ_2573_MONOMER or MetaCyc_GJOQ_234_MONOMER or MetaCyc_GJOQ_235_MONOMER or MetaCyc_GJOQ_239_MONOMER

22. sarcosine:electron-transfer flavoprotein oxidoreductase (demethylating), EC 1.5.8.3
   H2O + Electron-transferring flavoprotein + sarcosine ⇌ a reduced electron-transfer flavoprotein + glycine + formaldehyde  (intracellular)
   Genes: BAB1_0230 or BAB1_0231 or BAB1_0235 or BAB2_0330

23. 5,10-Methylenetetrahydrofolate:glycine hydroxymethyltransferase, EC 2.1.2.1
   (6R)-5,10-methylenetetrahydrofolate + H2O + glycine ⇌ L-serine + (6S)-5,6,7,8-tetrahydrofolate  (intracellular)
   Genes: BAB1_0787 or BAB2_0513 or MetaCyc_GJOQ_798_MONOMER

24. O-phospho-L-serine phosphohydrolase, EC 3.1.3.2, 3.1.3.26, 3.1.3.3, 3.1.3.8
   H2O + O-phospho-L-serine ⇌ L-serine + phosphate  (intracellular)
   Genes: BAB1_1410 or MetaCyc_GJOQ_1440_MONOMER

25. CDP-diacylglycerol:L-serine 3-phosphatidyltransferase, EC 2.7.8.8
   H(+) + CMP + 3-sn-phosphatidyl-L-serine ⇌ a CDP-diacylglycerol + L-serine  (intracellular)
   Genes: BAB1_0470 or MetaCyc_GJOQ_477_MONOMER

26. L-serine hydro-lyase [adding 1-C-(indol-3-yl)glycerol 3-phosphate; L-tryptophan and glyceraldehyde-3-phosphate-forming], EC 4.2.1.20
   H2O + D-glyceraldehyde 3-phosphate + L-tryptophan zwitterion ⇌ L-serine + (1S,2R)-1-C-(indol-3-yl)glycerol 3-phosphate(2-)  (intracellular)
   Genes: BAB1_2110 or BAB1_2112 or MetaCyc_GJOQ_2164_MONOMER or MetaCyc_GJOQ_2166_MONOMER

27. L-Serine:glyoxylate aminotransferase, EC 2.6.1.45
   L-serine + glyoxylate ⇌ glycine + 3-hydroxypyruvate  (intracellular)
   Genes: BAB1_0787

28. L-threonine acetaldehyde-lyase (glycine-forming), EC 4.1.2.48, 4.1.2.5
   glycine + acetaldehyde ⇌ L-threonine zwitterion  (intracellular)
   Genes: BAB2_0051 or MetaCyc_GJOQ_2294_MONOMER

29. O-phospho-L-homoserine phosphate-lyase (adding water;L-threonine-forming), EC 4.2.3.1, 4.2.99.2
   O-phosphonato-L-homoserine(2-) + H2O ⇌ L-threonine zwitterion + phosphate  (intracellular)
   Genes: BAB1_0510 or MetaCyc_GJOQ_517_MONOMER

30. L-threonine:NAD+ oxidoreductase, EC 1.1.1.103
   2 H(+) + NADH(2-) + L-2-amino-3-oxobutanoate ⇌ L-threonine zwitterion + NAD(+)  (intracellular)
   Genes: MetaCyc_GJOQ_207_MONOMER

31. L-threonine ammonia-lyase (2-oxobutanoate-forming), EC 4.3.1.19
   NH4(+) + 2-oxobutanoate ⇌ L-threonine zwitterion  (intracellular)
   Genes: MetaCyc_GJOQ_1093_MONOMER

32. succinyl-CoA:glycine C-succinyltransferase (decarboxylating), EC 2.3.1.37
   H(+) + glycine + succinyl-CoA(5-) ⇌ CoA + CO(2) + 5-aminolevulinate  (intracellular)
   Genes: BAB1_0349

33. 3-Phosphoserine:2-oxoglutarate aminotransferase, EC 2.6.1.52
   2-oxoglutarate + O-phospho-L-serine ⇌ 3-phospho-hydroxypyruvate + L-glutamate  (intracellular)
   Genes: BAB1_1699 or MetaCyc_GJOQ_1742_MONOMER

34. Creatine amidinohydrolase, EC 3.5.3.3
   H2O + creatine zwitterion ⇌ urea + sarcosine  (intracellular)

35. aminoacetone:oxygen oxidoreductase(deaminating), EC 1.4.3.21, 1.4.3.4
   NH4(+) + hydrogen peroxide + methylglyoxal ⇌ ammonioacetone + H2O + dioxygen  (intracellular)

Subsystem: Glycine, serine and threonine metabolism